MapMan bin: Vesicle trafficking > exocytic trafficking > secretory vesicle trafficking > ECHIDNA-YIP trafficking complex > component ECHIDNA
Species: Populus trichocarpa
Database: MapMan bin assignment (PLAZA 5.0)
Identifier: 22.5.3.2.1
Parent bin: Vesicle trafficking > exocytic trafficking > secretory vesicle trafficking > ECHIDNA-YIP trafficking complex

Genes assigned to this bin (3):
- LOC18098554 (Golgi apparatus membrane protein-like protein ECHIDNA)
- LOC7465230 (Golgi apparatus membrane protein-like protein ECHIDNA)
- Potri.002G191700
